Phenylalanine, tyrosine and tryptophan biosynthesis in Methanocella paludicola (strain DSM 17711 / JCM 13418 / NBRC 101707 / SANAE)
Subsystem of Path2Models BMID000000141079, a genome-scale metabolic model of Methanocella paludicola (strain DSM 17711 / JCM 13418 / NBRC 101707 / SANAE). It holds 31 reactions and 45 genes.
The model assigns no subsystems; reactions are grouped by the KEGG pathway of their KEGG reaction, so a group may be only a fragment of its pathway. Arrows are two-way because the pipeline did not curate directions.

reaction | equation | compartment | EC | gene rule | PMID
MNXR5139_i: L-serine hydro-lyase [adding 1-C-(indol-3-yl)glycerol 3-phosphate; L-tryptophan and glyceraldehyde-3-phosphate-forming] | H2O + D-glyceraldehyde 3-phosphate + L-tryptophan zwitterion ⇌ L-serine + (1S,2R)-1-C-(indol-3-yl)glycerol 3-phosphate(2-) | intracellular | 4.2.1.20 | MCP_RS09990 or trpA or trpB or MetaCyc_GI7G_2016_MONOMER or MetaCyc_GI7G_2968_MONOMER or MetaCyc_GI7G_2969_MONOMER | -
MNXR5141_i: (1S,2R)-1-C-(indol-3-yl)glycerol 3-phosphate D-glyceraldehyde-3-phosphate-lyase | indole + D-glyceraldehyde 3-phosphate ⇌ (1S,2R)-1-C-(indol-3-yl)glycerol 3-phosphate(2-) | intracellular | 4.1.2.8, 4.2.1.20 | trpA or MetaCyc_GI7G_2016_MONOMER or MetaCyc_GI7G_2968_MONOMER or MetaCyc_GI7G_2969_MONOMER | -
MNXR3091_i: 1-(2-Carboxyphenylamino)-1-deoxy-D-ribulose-5-phosphate carboxy-lyase(cyclizing) | H(+) + 1-(2-carboxylatophenylamino)-1-deoxy-D-ribulose 5-phosphate(3-) ⇌ CO(2) + H2O + (1S,2R)-1-C-(indol-3-yl)glycerol 3-phosphate(2-) | intracellular | 4.1.1.48 | MCP_RS14765 or MetaCyc_GI7G_2974_MONOMER | -
MNXR4404_i: prephenate hydro-lyase (decarboxylating; phenylpyruvate-forming) | H(+) + prephenate ⇌ CO(2) + H2O + keto-phenylpyruvate | intracellular | 1.3.1.12, 4.2.1.51, 4.2.1.91 | pheA or MetaCyc_GI7G_1711_MONOMER | -
MNXR8552_i: L-arogenate hydro-lyase (decarboxylating; L-phenylalanine-forming) | H(+) + L-arogenate(1-) ⇌ CO(2) + H2O + L-phenylalanine | intracellular | 4.2.1.51, 4.2.1.91 | pheA | -
MNXR4402_i: Prephenate:NAD+ oxidoreductase(decarboxylating) | prephenate + NAD(+) ⇌ NADH(2-) + CO(2) + 3-(4-hydroxyphenyl)pyruvate | intracellular | 1.3.1.12, 1.3.1.43, 1.3.1.52 | MCP_RS00880 or MetaCyc_GI7G_177_MONOMER | -
MNXR32524_i: L-tyrosine:2-oxoglutarate aminotransferase | 2-oxoglutarate + L-tyrosine zwitterion ⇌ 3-(4-hydroxyphenyl)pyruvate + L-glutamate | intracellular | 2.6.1.1, 2.6.1.5, 2.6.1.57, 2.6.1.9 | MCP_RS05660 or MCP_RS07325 or hisC or MetaCyc_GI7G_2207_MONOMER | -
MNXR4403_i: Prephenate:NADP+ oxidoreductase(decarboxylating) | CO(2) + 3-(4-hydroxyphenyl)pyruvate + NADPH ⇌ NADP(+) + prephenate | intracellular | 1.3.1.13, 1.3.1.43 | MCP_RS00880 or MetaCyc_GI7G_177_MONOMER | -
MNXR55917_i: Shikimate:NADP+ 3-oxidoreductase | H(+) + NADPH + 3-Dehydroshikimate ⇌ NADP(+) + shikimate | intracellular | 1.1.1.25, 1.1.1.282 | aroE or MetaCyc_GI7G_176_MONOMER | -
MNXR4842_i: ATP:shikimate 3-phosphotransferase | H(+) + 3-phosphoshikimate + ADP ⇌ ATP + shikimate | intracellular | 2.7.1.71 | MCP_RS00890 or MetaCyc_GI7G_179_MONOMER | -
MNXR59365_i: Shikimate:pyrroloquinoline-quinone 3-oxidoreductase | 3-Dehydroshikimate + pyrroloquinoline quinol(3-) ⇌ pyrroloquinoline quinone + shikimate | intracellular | 1.1.5.8, 1.1.99.25 | aroE | -
MNXR56274_i: shikimate:NAD+ 3-oxidoreductase | H(+) + NADH(2-) + 3-Dehydroshikimate ⇌ shikimate + NAD(+) | intracellular | 1.1.1.-, 1.1.1.25, 1.1.1.282 | aroE | -
MNXR18224_i: R08569 | H2O + 2-amino-2,3,7-trideoxy-D-lyxo-hept-6-ulosonate + NAD(+) ⇌ H(+) + NADH(2-) + NH4(+) + (-)-3-dehydroquinate | intracellular | 1.4.1.-, 1.4.1.24 | MCP_RS08430 | -
MNXR55233_i: 3-Dehydroquinate hydro-lyase | H2O + 3-Dehydroshikimate ⇌ (-)-3-dehydroquinate | intracellular | 4.2.1.10 | aroD or MetaCyc_GI7G_465_MONOMER | -
MNXR1594_i: 2-Dehydro-3-deoxy-D-arabino-heptonate 7-phosphate phosphate-lyase (cyclyzing) | (-)-3-dehydroquinate + phosphate ⇌ 7-phospho-2-dehydro-3-deoxy-D-arabino-heptonate | intracellular | 4.2.3.4, 4.6.1.3 | MetaCyc_GI7G_1705_MONOMER | -
MNXR1486_i: Phosphoenolpyruvate:D-erythrose-4-phosphate C-(1-carboxyvinyl)transferase (phosphate hydrolysing, 2-carboxy-2-oxoethyl-forming) | H2O + D-erythrose 4-phosphate(2-) + phosphoenolpyruvate ⇌ 7-phospho-2-dehydro-3-deoxy-D-arabino-heptonate + phosphate | intracellular | 2.5.1.54, 4.1.2.15 | MetaCyc_GI7G_1706_MONOMER | -
MNXR7121_i: L-phenylalanine:NAD+ oxidoreductase (deaminating) | H2O + NAD(+) + L-phenylalanine ⇌ H(+) + NADH(2-) + NH4(+) + keto-phenylpyruvate | intracellular | 1.4.1.20, 1.4.1.9 | hisC or MCP_RS05660 or MCP_RS07325 | -
MNXR729_i: chorismate pyruvate-lyase (amino-accepting; anthranilate-forming) | H(+) + anthranilate + H2O + pyruvate ⇌ NH4(+) + chorismate(2-) | intracellular | 4.1.3.27 | MCP_RS14755 or trpE | -
MNXR1160_i: 5-O-(1-Carboxyvinyl)-3-phosphoshikimate phosphate-lyase (chorismate-forming) | chorismate(2-) + phosphate ⇌ 5-O-(1-carboxylatovinyl)-3-phosphonatoshikimate | intracellular | 4.2.3.5 | aroC or MetaCyc_GI7G_2657_MONOMER | -
MNXR4464_i: Phosphoenolpyruvate:3-phosphoshikimate 5-O-(1-carboxyvinyl)-transferase | 3-phosphoshikimate + phosphoenolpyruvate ⇌ 5-O-(1-carboxylatovinyl)-3-phosphonatoshikimate + phosphate | intracellular | 2.5.1.19 | aroA or MetaCyc_GI7G_2656_MONOMER | -
MNXR32743_i: Chorismate pyruvate-lyase (amino-accepting) | H(+) + anthranilate + pyruvate + L-glutamate ⇌ chorismate(2-) + L-glutamine zwitterion | intracellular | 4.1.3.27 | MCP_RS14755 or trpE or MetaCyc_GI7G_2973_MONOMER | -
MNXR1159_i: Chorismate pyruvatemutase | chorismate(2-) ⇌ prephenate | intracellular | 5.4.99.5 | MCP_RS00885 or MetaCyc_GI7G_178_MONOMER | -
MNXR10200_i: L-Phenylalanine:oxygen oxidoreductase (deaminating) | H2O + dioxygen + L-phenylalanine ⇌ NH4(+) + keto-phenylpyruvate + hydrogen peroxide | intracellular | 1.4.3.2 | hisC or MCP_RS05660 or MCP_RS07325 | -
MNXR14134_i: L-Tyrosine:oxygen oxidoreductase (deaminating) | H(+) + H2O + dioxygen + L-tyrosine zwitterion ⇌ H(+) + NH4(+) + 3-(4-hydroxyphenyl)pyruvate + hydrogen peroxide | intracellular | 1.4.3.2 | hisC or MCP_RS05660 or MCP_RS07325 | -
MNXR18726_i: L-tyrosine:pyruvate aminotransferase | pyruvate + L-tyrosine zwitterion ⇌ 3-(4-hydroxyphenyl)pyruvate + L-alanine zwitterion | intracellular | 2.6.1.58 | hisC or MCP_RS05660 or MCP_RS07325 | -
MNXR8072_i: L-phenylalanine:pyruvate aminotransferase | pyruvate + L-phenylalanine ⇌ keto-phenylpyruvate + L-alanine zwitterion | intracellular | 2.6.1.58 | hisC or MCP_RS05660 or MCP_RS07325 | -
MNXR32168_i: L-Phenylalanine:2-oxoglutarate aminotransferase | 2-oxoglutarate + L-phenylalanine ⇌ keto-phenylpyruvate + L-glutamate | intracellular | 2.6.1.1, 2.6.1.24, 2.6.1.42, 2.6.1.5, 2.6.1.57, 2.6.1.58, 2.6.1.60, 2.6.1.7, 2.6.1.9 | hisC or MCP_RS05660 or MCP_RS07325 or MetaCyc_GI7G_503_MONOMER or MetaCyc_GI7G_1136_MONOMER or MetaCyc_GI7G_1479_MONOMER or MetaCyc_GI7G_1482_MONOMER or MetaCyc_GI7G_1880_MONOMER | -
MNXR5140_i: L-serine hydro-lyase (adding indole; L-tryptophan-forming) | H2O + L-tryptophan zwitterion ⇌ indole + L-serine | intracellular | 4.2.1.122, 4.2.1.20 | MCP_RS09990 or trpB or trpA or MetaCyc_GI7G_2016_MONOMER or MetaCyc_GI7G_2968_MONOMER or MetaCyc_GI7G_2969_MONOMER | -
MNXR55047_i: N-(5-Phospho-D-ribosyl)anthranilate:pyrophosphate phosphoribosyl-transferase | anthranilate + 5-phosphoribosyl diphosphate ⇌ diphosphate(3-) + N-(5-phosphonato-beta-D-ribosyl)anthranilate | intracellular | 2.4.2.18 | trpD or MetaCyc_GI7G_2971_MONOMER or MetaCyc_GI7G_2972_MONOMER | -
MNXR4422_i: N-(5-Phospho-beta-D-ribosyl)anthranilate ketol-isomerase | N-(5-phosphonato-beta-D-ribosyl)anthranilate ⇌ 1-(2-carboxylatophenylamino)-1-deoxy-D-ribulose 5-phosphate(3-) | intracellular | 5.3.1.24 | MCP_RS14745 or MetaCyc_GI7G_2970_MONOMER | -
MNXR18223_i: R08568 | 2-amino-2,3,7-trideoxy-D-lyxo-hept-6-ulosonate + 2,3-dioxopropyl phosphate ⇌ 1-deoxy-D-threo-hexo-2,5-diulose 6-phosphate + L-aspartate 4-semialdehyde | intracellular | 2.2.1.10 | MCP_RS08435 | -

Genes: MCP_RS09990, trpA, trpB, MetaCyc_GI7G_2016_MONOMER, MetaCyc_GI7G_2968_MONOMER, MetaCyc_GI7G_2969_MONOMER, MCP_RS05660, MCP_RS07325, hisC, MetaCyc_GI7G_2207_MONOMER, MetaCyc_GI7G_503_MONOMER, MetaCyc_GI7G_1136_MONOMER, MetaCyc_GI7G_1479_MONOMER, MetaCyc_GI7G_1482_MONOMER, MetaCyc_GI7G_1880_MONOMER, aroC, MetaCyc_GI7G_2657_MONOMER, MCP_RS14765, MetaCyc_GI7G_2974_MONOMER, MCP_RS14745, MetaCyc_GI7G_2970_MONOMER, trpD, MetaCyc_GI7G_2971_MONOMER, MetaCyc_GI7G_2972_MONOMER, MCP_RS14755, trpE, MetaCyc_GI7G_2973_MONOMER, MCP_RS00885, MetaCyc_GI7G_178_MONOMER, pheA, MetaCyc_GI7G_1711_MONOMER, MCP_RS00880, MetaCyc_GI7G_177_MONOMER, aroA, MetaCyc_GI7G_2656_MONOMER, MCP_RS00890, MetaCyc_GI7G_179_MONOMER, aroE, MetaCyc_GI7G_176_MONOMER, aroD, MetaCyc_GI7G_465_MONOMER, MCP_RS08430, MCP_RS08435, MetaCyc_GI7G_1706_MONOMER, MetaCyc_GI7G_1705_MONOMER